Galactose metabolism - Streptomyces buecherae
KEGG pathway sby00052
Organism: Streptomyces buecherae (Prokaryotes > Bacteria > Actinomycetota > Streptomyces)
Genes are placed on KEGG's reference pathway by orthology. The organism may not use every step.
Class: Metabolism > Carbohydrate metabolism

Galactose degradation, Leloir pathway, galactose => alpha-D-glucose-1P (module M00632, complete in this genome)
Step 1: D-Galactose <=> alpha-D-Galactose (R10619, EC 5.1.3.3). Catalysed by aldose 1-epimerase: H7H31_14835.
Step 2: alpha-D-Galactose => alpha-D-Galactose 1-phosphate. ATP + alpha-D-Galactose <=> ADP + alpha-D-Galactose 1-phosphate (R01092, EC 2.7.1.6). Catalysed by galactokinase: galK (H7H31_12045).
Step 3: alpha-D-Galactose 1-phosphate + UDP-glucose <=> UDP-alpha-D-galactose + D-Glucose 1-phosphate. UDP-glucose + alpha-D-Galactose 1-phosphate <=> D-Glucose 1-phosphate + UDP-alpha-D-galactose (R00955, EC 2.7.7.12). Catalysed by UDPglucose--hexose-1-phosphate uridylyltransferase: galT (H7H31_12055).
Step 4: UDP-alpha-D-galactose <=> UDP-glucose. UDP-glucose <=> UDP-alpha-D-galactose (R00291, EC 5.1.3.2). Catalysed by UDP-glucose 4-epimerase: galE (H7H31_30040), galE (H7H31_12050), H7H31_14175.

Further reactions
* D-Tagatose 6-phosphate <=> D-Tagatose 1,6-bisphosphate. D-Tagatose 6-phosphate + ATP <=> D-Tagatose 1,6-bisphosphate + ADP (R03236, EC 2.7.1.11). Catalysed by ATP-dependent phosphofructokinase / diphosphate-dependent phosphofructokinase: H7H31_26905, H7H31_01185, H7H31_08905.
* Lactose => alpha-D-Glucose + D-Galactose. Lactose + H2O <=> alpha-D-Glucose + D-Galactose (R01678, EC 3.2.1.23). Catalysed by beta-galactosidase: H7H31_30215.
* alpha-D-Glucose <=> alpha-D-Glucose 6-phosphate. ATP + alpha-D-Glucose <=> ADP + alpha-D-Glucose 6-phosphate (R01786, EC 2.7.1.2). Catalysed by glucokinase: H7H31_05735, H7H31_26870, H7H31_07340, H7H31_19970, H7H31_02745.
* Galactan => D-Galactose. Galactan + H2O <=> D-Galactose + Galactan (R01105, EC 3.2.1.23). Catalysed by beta-galactosidase: H7H31_30215; beta-galactosidase: H7H31_27480.
* Sucrose => D-Glucose + D-Fructose. Sucrose + H2O <=> D-Fructose + D-Glucose (R00801, EC 3.2.1.20). Catalysed by alpha-glucosidase: H7H31_26355, H7H31_02095.
* D-Glucose 1-phosphate <=> UDP-glucose. UTP + D-Glucose 1-phosphate <=> Diphosphate + UDP-glucose (R00289, EC 2.7.7.9). Catalysed by UTP--glucose-1-phosphate uridylyltransferase: galU (H7H31_12335).

Modules complete in this genome
* Galactose degradation, Leloir pathway, galactose => alpha-D-glucose-1P (M00632)
* UDP-Gal biosynthesis, Gal => UDP-Gal (M00554)
